A KEGG organism pathway
Organism: Alnus glutinosa (common alder) (Eukaryotes > Plants > Eudicots > Birch family)
Genes are placed on KEGG's reference pathway by orthology. The organism may not use every step.

Reaction sequence 1
1. L-Aspartate => 4-Phospho-L-aspartate. ATP + L-Aspartate <=> ADP + 4-Phospho-L-aspartate (R00480, EC 2.7.2.4). Catalysed by aspartate kinase: 133860085, 133863867; bifunctional aspartokinase / homoserine dehydrogenase 1: 133862032.
2. 4-Phospho-L-aspartate => L-Aspartate 4-semialdehyde. L-Aspartate 4-semialdehyde + Orthophosphate + NADP+ <=> 4-Phospho-L-aspartate + NADPH + H+ (R02291, EC 1.2.1.11). Catalysed by aspartate-semialdehyde dehydrogenase: 133858702.
3. L-Aspartate 4-semialdehyde => (2S,4S)-4-Hydroxy-2,3,4,5-tetrahydrodipicolinate. L-Aspartate 4-semialdehyde + Pyruvate <=> (2S,4S)-4-Hydroxy-2,3,4,5-tetrahydrodipicolinate + H2O (R10147, EC 4.3.3.7). Catalysed by 4-hydroxy-tetrahydrodipicolinate synthase: 133864122.
4. (2S,4S)-4-Hydroxy-2,3,4,5-tetrahydrodipicolinate => 2,3,4,5-Tetrahydrodipicolinate. 2,3,4,5-Tetrahydrodipicolinate + NAD+ + H2O <=> (2S,4S)-4-Hydroxy-2,3,4,5-tetrahydrodipicolinate + NADH + H+ (R04198, EC 1.17.1.8). Catalysed by 4-hydroxy-tetrahydrodipicolinate reductase: 133881790. Alternatively: 2,3,4,5-Tetrahydrodipicolinate + NADP+ + H2O <=> (2S,4S)-4-Hydroxy-2,3,4,5-tetrahydrodipicolinate + NADPH + H+ (R04199, EC 1.17.1.8). Catalysed by 4-hydroxy-tetrahydrodipicolinate reductase: 133881790.
5. 2,3,4,5-Tetrahydrodipicolinate <=> LL-2,6-Diaminoheptanedioate. LL-2,6-Diaminoheptanedioate + 2-Oxoglutarate <=> 2,3,4,5-Tetrahydrodipicolinate + L-Glutamate + H2O (R07613, EC 2.6.1.83). Catalysed by LL-diaminopimelate aminotransferase: 133856931, 133869535, 133882724.
6. LL-2,6-Diaminoheptanedioate <=> meso-2,6-Diaminoheptanedioate (R02735, EC 5.1.1.7). Catalysed by diaminopimelate epimerase: 133873596.
7. meso-2,6-Diaminoheptanedioate => L-Lysine. meso-2,6-Diaminoheptanedioate <=> L-Lysine + CO2 (R00451, EC 4.1.1.20). Catalysed by diaminopimelate decarboxylase: 133882121.

Further reactions
* L-Homoserine <=> L-Aspartate 4-semialdehyde. L-Homoserine + NAD+ <=> L-Aspartate 4-semialdehyde + NADH + H+ (R01773, EC 1.1.1.3). Catalysed by bifunctional aspartokinase / homoserine dehydrogenase 1: 133862032.
* L-Homoserine <=> L-Aspartate 4-semialdehyde. L-Homoserine + NADP+ <=> L-Aspartate 4-semialdehyde + NADPH + H+ (R01775, EC 1.1.1.3). Catalysed by bifunctional aspartokinase / homoserine dehydrogenase 1: 133862032.

Name of this pathway: Lysine biosynthesis - Alnus glutinosa (common alder)
KEGG pathway aglu00300
Class: Metabolism > Amino acid metabolism

Modules complete in this genome
* Lysine biosynthesis, DAP aminotransferase pathway, aspartate => lysine (M00527)
